Methylglyoxal degradation in Dickeya chrysanthemi Ech1591

Class: Secondary metabolite metabolism. Proteins placed by automatic annotation (unreviewed entries).

Sub-pathway: (R)-lactate from methylglyoxal
Step 1 of 2: lactoylglutathione lyase (EC 4.4.1.5). Genes: Dd1591_1720 (C6CFP7)
  (R)-S-lactoylglutathione = methylglyoxal + glutathione [RHEA:19069]
Step 2 of 2: hydroxyacylglutathione hydrolase (EC 3.1.2.6). Genes: gloB (Dd1591_1007, C6CNF8)
  an S-(2-hydroxyacyl)glutathione + H2O = a 2-hydroxy carboxylate + glutathione + H(+) [RHEA:21864]
